L-serine biosynthesis in Clostridium carboxidivorans P7

Class: Amino-acid biosynthesis. Proteins placed by automatic annotation (unreviewed entries).

Sub-pathway: L-serine from 3-phospho-D-glycerate
Step 2 of 3: phosphoserine transaminase (EC 2.6.1.52). Genes: serC (CcarbDRAFT_5172, C6Q2A4)
  O-phospho-L-serine + 2-oxoglutarate = 3-phosphooxypyruvate + L-glutamate [RHEA:14329]
  4-(phosphooxy)-L-threonine + 2-oxoglutarate = (R)-3-hydroxy-2-oxo-4-phosphooxybutanoate + L-glutamate [RHEA:16573]
